Nicotinate and nicotinamide metabolism - Oleiharenicola sp. Vm1
KEGG pathway olv00760
Organism: Oleiharenicola sp. Vm1 (Prokaryotes > Bacteria > Verrucomicrobiota > Oleiharenicola)
The steps and any description are KEGG's general ones. This genome's genes are matched to them by orthology.
Only part of this genome's gene assignments is listed here.
Class: Metabolism > Metabolism of cofactors and vitamins

Reactions
* Iminoaspartate => Quinolinate. Quinolinate + 2 H2O + Orthophosphate <=> Iminoaspartate + Glycerone phosphate (R04292, EC 2.5.1.72). Catalysed by quinolinate synthase: nadA (ACMYLB_01495).
* Nicotinate D-ribonucleotide <=> Deamino-NAD+. ATP + Nicotinate D-ribonucleotide <=> Diphosphate + Deamino-NAD+ (R03005, EC 2.7.7.18). Catalysed by nicotinate-nucleotide adenylyltransferase: nadD (ACMYLB_04325).
* Nicotinate D-ribonucleotide => Nicotinate D-ribonucleoside. Nicotinate D-ribonucleotide + H2O <=> Nicotinate D-ribonucleoside + Orthophosphate (R03346, EC 3.1.3.5). Catalysed by 5'/3'-nucleotidase: surE (ACMYLB_19445).
* Deamino-NAD+ => Nicotinate D-ribonucleotide. Deamino-NAD+ + H2O <=> AMP + Nicotinate D-ribonucleotide (R03004, EC 3.6.1.9). Catalysed by nucleoside triphosphate diphosphatase: mazG (ACMYLB_12475).
* NAD+ => Nicotinamide D-ribonucleotide. NAD+ + H2O <=> AMP + Nicotinamide D-ribonucleotide (R00103, EC 3.6.1.9). Catalysed by nucleoside triphosphate diphosphatase: mazG.
* Nicotinamide D-ribonucleotide <=> NAD+. ATP + Nicotinamide D-ribonucleotide <=> Diphosphate + NAD+ (R00137, EC 2.7.7.18). Catalysed by nicotinate-nucleotide adenylyltransferase: nadD.
* Nicotinamide D-ribonucleotide => Nicotinamide-beta-riboside. Nicotinamide D-ribonucleotide + H2O <=> Nicotinamide-beta-riboside + Orthophosphate (R02323, EC 3.1.3.5). Catalysed by 5'/3'-nucleotidase: surE.
